Organism: Malus domestica
Source: MapMan bin assignment (PLAZA 5.0)

Genes assigned to this bin (4):
MD02G1197300 MD07G1123700 MD15G1029000 MD08G1032300

MapMan bin: Lipid metabolism > glycerolipid biosynthesis > phosphatidylethanolamine > lyso-phosphatidylethanolamine acyltransferase (LPEAT)
Identifier: 5.2.4.4
Parent bin: Lipid metabolism > glycerolipid biosynthesis > phosphatidylethanolamine
